Organism: Pseudoramibacter porci. Proteins placed by automatic annotation (unreviewed entries).

Sub-pathway: alpha-ribazole from 5,6-dimethylbenzimidazole
Step 1 of 2: nicotinate-nucleotide--dimethylbenzimidazole phosphoribosyltransferase (EC 2.4.2.21). Genes: cobT (FYJ52_02325, A0A7X2NEY4)
  5,6-dimethylbenzimidazole + nicotinate beta-D-ribonucleotide = alpha-ribazole 5'-phosphate + nicotinate + H(+) [RHEA:11196]

Pathway: alpha-ribazole biosynthesis (nucleoside biosynthesis) in Pseudoramibacter porci.
